Propanoyl-CoA degradation in Ruegeria meonggei

Class: Metabolic intermediate metabolism. Proteins placed by automatic annotation (unreviewed entries).

Sub-pathway: succinyl-CoA from propanoyl-CoA
Step 1 of 3: propionyl-CoA carboxylase (EC 6.4.1.3). Genes: accA1_2 (RUM8411_00720, A0A1X6YGT2)
  propanoyl-CoA + hydrogencarbonate + ATP = (S)-methylmalonyl-CoA + ADP + phosphate + H(+) [RHEA:23720]
